Organism: Gossypium barbadense. Proteins placed by automatic annotation (unreviewed entries).

Other members. Genes: ES319_1Z096700v1 (A0A5J5N8L7), ES319_D13G127500v1 (A0A5J5NKU9), ES319_D10G059600v1 (A0A5J5PPW0), ES319_D09G235100v1 (A0A5J5Q697), ES319_D08G091800v1 (A0A5J5QBH0), ES319_D08G059000v1 (A0A5J5QC75), ES319_D08G058800v1 (A0A5J5QGM4), ES319_D08G249000v1 (A0A5J5QII5), ES319_D08G248900v1 (A0A5J5QIM4), ES319_D08G248700v1 (A0A5J5QK16), ES319_D06G245900v1 (A0A5J5R5U9), ES319_D06G246000v1 (A0A5J5R6N1), ES319_D05G069000v1 (A0A5J5RAH5), ES319_D02G042500v1 (A0A5J5S944), ES319_D02G174900v1 (A0A5J5SEH0), ES319_A13G122800v1 (A0A5J5T345), ES319_A10G058400v1 (A0A5J5TZU4), ES319_A09G229700v1 (A0A5J5UIY7), ES319_A08G054700v1 (A0A5J5UM57), ES319_A08G054300v1 (A0A5J5UM61), ES319_A08G054600v1 (A0A5J5UPU4), ES319_A08G222800v1 (A0A5J5UV89), ES319_A08G222600v1 (A0A5J5UVA7), ES319_A08G222500v1 (A0A5J5UVI6), ES319_A06G218900v1 (A0A5J5VHE2), ES319_A05G069500v1 (A0A5J5VKW4), ES319_A03G140000v1 (A0A5J5WDM3), ES319_A02G035700v1 (A0A5J5WKC5)

Pathway: oxylipin biosynthesis (lipid metabolism) in Gossypium barbadense.
